# Cellular respiration > oxidative phosphorylation > alternative NAD(P)H dehydrogenase activities > type-II NAD(P)H dehydrogenase activities

Organism: Phyllostachys edulis
Source: MapMan bin assignment (PLAZA 5.0)

Cellular respiration > oxidative phosphorylation > alternative NAD(P)H dehydrogenase activities > type-II NAD(P)H dehydrogenase activities > NAD(P)H dehydrogenase (NDA) (3):
- PH02Gene03641
- PH02Gene17263
- PH02Gene27092

Cellular respiration > oxidative phosphorylation > alternative NAD(P)H dehydrogenase activities > type-II NAD(P)H dehydrogenase activities > NAD(P)H dehydrogenase (NDB) (7):
PH02Gene44970, PH02Gene09009, PH02Gene26876, PH02Gene12603, PH02Gene37882, PH02Gene24965, PH02Gene17834

Cellular respiration > oxidative phosphorylation > alternative NAD(P)H dehydrogenase activities > type-II NAD(P)H dehydrogenase activities > NAD(P)H dehydrogenase (NDC) (2):
- PH02Gene39996
- PH02Gene31398

Identifier: 2.4.2.1
Parent bin: Cellular respiration > oxidative phosphorylation > alternative NAD(P)H dehydrogenase activities
Child terms with annotated genes: Cellular respiration > oxidative phosphorylation > alternative NAD(P)H dehydrogenase activities > type-II NAD(P)H dehydrogenase activities > NAD(P)H dehydrogenase (NDA) (3); Cellular respiration > oxidative phosphorylation > alternative NAD(P)H dehydrogenase activities > type-II NAD(P)H dehydrogenase activities > NAD(P)H dehydrogenase (NDB) (7); Cellular respiration > oxidative phosphorylation > alternative NAD(P)H dehydrogenase activities > type-II NAD(P)H dehydrogenase activities > NAD(P)H dehydrogenase (NDC) (2)
